Central Metabolism in Acinetobacter bohemicus ANC 3994
Subsystem of EMBL GEMs Acinetobacter bohemicus ANC 3994, a genome-scale metabolic model of Acinetobacter bohemicus ANC 3994. It holds 3 reactions and 6 genes.
The model file names no subsystems; reactions are grouped by the subsystem or pathway that their identifiers have in BiGG, VMH, KEGG or MetaCyc, so a group may be only a fragment of its pathway.

reaction | equation | compartment | EC | gene rule | PMID
Glycerol-3-phosphate dehydrogenase (FAD) | FAD + Glycerol 3-phosphate → Dihydroxyacetone phosphate + FADH2 | cytosol | 1.1.99.5 | WP_004651327.1 | -
Inositol 2-dehydrogenase | Myo-Inositol + NAD+ → H+ + NADH + 2-Inosose | cytosol | 1.1.1.18 | WP_004649667.1 | -
3-oxoacid CoA-transferase (Succinyl-CoA: acetoacetate) | Acetoacetate + Succinyl-CoA → Acetoacetyl-CoA + Succinate | cytosol | 2.8.3.5 | WP_004649093.1 or WP_004649094.1 or (WP_004649093.1 and WP_004649094.1) or (WP_004651551.1 and WP_004651552.1) | -